# Clavibacter nebraskensis CN17

Carbohydrate-active enzymes of this genome, by CAZy family (locus or protein name [GenBank protein]).
Taxonomy ID: 31963
Lineage: cellular organisms; Bacteria; Bacillati; Actinomycetota; Actinomycetes; Micrococcales; Microbacteriaceae; Clavibacter
Glycoside Hydrolases (GH) in 45 proteins; GlycosylTransferases (GT) in 48 proteins; Polysaccharide Lyases (PL) in 2 proteins; Carbohydrate Esterases (CE) in 6 proteins; Carbohydrate-Binding Modules (CBM) in 9 proteins

GH1 (2): V4D26_11110 [XTK43028.1]; V4D26_04215 [XTK44503.1]
GH2 (3): V4D26_10450 [XTK42900.1]; V4D26_00640 [XTK43819.1]; V4D26_01605 [XTK44005.1]
GH3 (3): V4D26_04550 [XTK44565.1]; V4D26_01275 (fragment) [XTK45153.1]; V4D26_05020 [XTK44656.1]
GH4 (1): V4D26_01570 [XTK43998.1]
GH5+CBM2 (1): V4D26_11950 [XTK43187.1]
GH10 (2): V4D26_08290 [XTK42487.1]; V4D26_03940 [XTK44452.1]
GH13 (8): V4D26_11755 (TreS) [XTK43150.1]; V4D26_13785 [XTK43524.1]; V4D26_07030 (TreY) [XTK45038.1]; V4D26_06850 [XTK45002.1]; V4D26_07025 (TreZ) [XTK45037.1]; V4D26_08495 (TreS) [XTK42526.1]; V4D26_02385 [XTK44153.1]; V4D26_12410 [XTK43271.1]
GH15 (2): V4D26_05185 [XTK44688.1]; V4D26_03965 [XTK44457.1]
GH26 (3): V4D26_13260 [XTK43430.1]; V4D26_11130 (OpgC) [XTK43032.1]; V4D26_13265 [XTK43431.1]
GH28 (1): V4D26_14175 [XTK43597.1]
GH32 (4): V4D26_01805 [XTK44044.1]; V4D26_01800 [XTK44043.1]; V4D26_02870 [XTK44245.1]; V4D26_01830 [XTK44048.1]
GH35 (1): V4D26_13305 [XTK43439.1]
GH36 (1): V4D26_01405 [XTK43966.1]
GH38 (2): V4D26_06145 [XTK44868.1]; V4D26_01565 [XTK43997.1]
GH51 (1): V4D26_01350 [XTK43956.1]
GH68 (1): V4D26_02875 [XTK44246.1]
GH114 (1): V4D26_02050 [XTK44091.1]
GH127 (1): V4D26_03755 [XTK44415.1]
GHnc (1): V4D26_01505 [XTK43985.1]
GT1 (4): V4D26_00810 [XTK43852.1]; V4D26_01375 [XTK43961.1]; V4D26_01785 [XTK44040.1]; V4D26_02180 [XTK44117.1]
GT2 (13): V4D26_06240 [XTK44887.1]; V4D26_06595 [XTK45101.1]; V4D26_04890 [XTK44631.1]; V4D26_04905 [XTK44634.1]; V4D26_04895 [XTK44632.1]; V4D26_04920 [XTK44637.1]; V4D26_11145 [XTK43035.1]; V4D26_04910 [XTK44635.1]; V4D26_11460 [XTK43095.1]; V4D26_10285 [XTK42867.1]; V4D26_07940 (fragment) [XTK42419.1]; V4D26_14145 [XTK43591.1]; V4D26_11335 [XTK43071.1]
GT2+GT2 (1): V4D26_03925 [XTK44449.1]
GT4 (13): V4D26_03895 [XTK44443.1]; V4D26_07890 [XTK42410.1]; V4D26_08515 (GlgA) [XTK42530.1]; V4D26_07915 [XTK42414.1]; V4D26_03885 [XTK44441.1]; V4D26_03325 [XTK44333.1]; V4D26_14595 [XTK43677.1]; V4D26_02175 [XTK44116.1]; V4D26_04845 [XTK44622.1]; V4D26_13245 [XTK43427.1]; V4D26_08485 [XTK42524.1]; V4D26_03330 [XTK44334.1]; V4D26_04680 [XTK44591.1]
GT9 (3): V4D26_13185 [XTK43417.1]; V4D26_13235 [XTK45133.1]; V4D26_13275 [XTK43433.1]
GT20 (1): V4D26_05250 [XTK44700.1]
GT28 (1): V4D26_09235 (MurG) [XTK42666.1]
GT35 (1): V4D26_06855 (GlgP) [XTK45003.1]
GT39 (1): V4D26_11770 [XTK43153.1]
GT51 (2): V4D26_04385 [XTK44535.1]; V4D26_04405 [XTK44538.1]
GT94 (1): V4D26_03930 [XTK44450.1]
GT119 (2): V4D26_09240 (FtsW) [XTK42667.1]; V4D26_00105 [XTK43718.1]
GTnc (5): V4D26_07930 [XTK42417.1]; V4D26_06250 [XTK44889.1]; V4D26_13240 [XTK43426.1]; V4D26_03510 [XTK44368.1]; V4D26_04965 [XTK44646.1]
PL1 (1): V4D26_13280 [XTK43434.1]
PLnc (1): V4D26_03870 (fragment) [XTK44438.1]
CE7 (1): V4D26_00830 [XTK43856.1]
CE8+CE8+CE8 (2): V4D26_01215 [XTK43930.1]; V4D26_01210 (fragment) [XTK43929.1]
CE9 (1): V4D26_10560 (NagA) [XTK42922.1]
CE14 (2): V4D26_11075 (McA) [XTK43021.1]; V4D26_10780 [XTK42966.1]
CBM2+CBM63 (1): V4D26_00725 [XTK43836.1]
CBM22+GH10 (1): V4D26_08295 [XTK42488.1]
CBM48+GH13 (4): V4D26_06845 (GlgB) [XTK45001.1]; V4D26_03585 (GlgX) [XTK44383.1]; V4D26_07035 (GlgX) [XTK45039.1]; V4D26_06865 [XTK45005.1]
CBM50+CBM50+CBM50+GH184 (1): V4D26_09300 [XTK42679.1]